One subsystem of EMBL GEMs Bacillus vietnamensis NBRC 101237, a genome-scale metabolic model of Bacillus vietnamensis NBRC 101237: 11 reactions and 11 genes.
The model file names no subsystems; reactions are grouped by the subsystem or pathway that their identifiers have in BiGG, VMH, KEGG or MetaCyc, so a group may be only a fragment of its pathway.

1. Aldehyde dehydrogenase  propanal  NAD
   H2O + NAD+ + Propanal -> 2 H+ + NADH + Propionate (n-C3:0)  (cytosol)
   Genes: WP_061810008.1 or WP_061811053.1

2. Aldehyde dehydrogenase  aminoacetaldehyde  NAD
   H2O + NAD+ + Aminoacetaldehyde -> Glycine + H+ + NADH  (cytosol)
   Genes: WP_061810008.1 or WP_061811053.1

3. Arabinose reductase, EC 1.1.1.2, 1.1.1.21
   L-Arabinose + H+ + NADPH <-> NADP+ + L Arabinitol  (cytosol)
   Genes: WP_061810930.1

4. FORAMD, EC 3.5.1.49
   H2O + Formamide -> Formate + Ammonium  (cytosol)

5. Glyoxalate carboligase, EC 4.1.1.47
   2 Glyoxylate + H+ -> CO2 + 2 Hydroxy 3 oxopropanoate  (cytosol)
   Genes: WP_061809176.1

6. 2 hydroxy 3 oxopropionate reductase  NAD, EC 1.1.1, 1.1.1.60
   (R)-Glycerate + NAD+ <-> H+ + NADH + 2 Hydroxy 3 oxopropanoate  (cytosol)
   Genes: WP_061811296.1

7. Gluconokinase, EC 2.7.1.12
   ATP + D Gluconate -> 6-Phospho-D-gluconate + ADP + H+  (cytosol)
   Genes: WP_061810333.1

8. Inositol catabolic reactions  lumped
   ATP + 2-Inosose -> ADP + Dihydroxyacetone phosphate + 2 H+ + Malonate semialdehyde  (cytosol)

9. Maltodextrin glucosidase  dextrin
   2 H2O + Dextrin -> 2 D-Glucose  (cytosol)
   Genes: WP_061810935.1

10. Salicin 6 phosphate glucohydrolase, EC 3.2.1.86
   H2O + Salicin 6-phosphate -> D-Glucose 6-phosphate + 2 Hydroxymethyl phenol  (cytosol)
   Genes: WP_061809516.1

11. Succinate dehydrogenase
   FADH2 [cytosol] + 2 H+ [extracellular space] + Menaquinone 7 [cytosol] -> FAD [cytosol] + 2 H+ [cytosol] + Menaquinol 7 [cytosol]
   Genes: BN987_RS03065 [WP_034757098_1] and sdhA [WP_034757101_1] and sdhB [WP_034760486_1]

Genes: WP_061810008.1, WP_061811053.1, WP_061810930.1, WP_061809176.1, WP_061810333.1, WP_061811296.1, WP_061810935.1, WP_061809516.1, BN987_RS03065, sdhA, sdhB

Subsystem: Carbohydrates and related molecules